# RNA processing > RNA modification > thiolation > CTU1-URM1 pathway > adenylyltransferase (CNX5)

Organism: Fragaria vesca
Source: MapMan bin assignment (PLAZA 5.0)

Genes assigned to this bin (1):
- FvH4_3g23360

Identifier: 16.5.5.1.3
Parent bin: RNA processing > RNA modification > thiolation > CTU1-URM1 pathway
